One subsystem of Path2Models BMID000000141714, a genome-scale metabolic model of Anoxybacillus flavithermus (strain DSM 21510 / WK1): 10 reactions and 13 genes.
The model assigns no subsystems; reactions are grouped by the KEGG pathway of their KEGG reaction, so a group may be only a fragment of its pathway. Arrows are two-way because the pipeline did not curate directions.

- 2-oxoglutarate + L-tyrosine zwitterion <=> 3-(4-hydroxyphenyl)pyruvate + L-glutamate in the intracellular. L-tyrosine:2-oxoglutarate aminotransferase (EC 2.6.1.1, 2.6.1.5, 2.6.1.57, 2.6.1.9), encoded by AFLV_RS06040 or hisC.
- H(+) + H2O + dioxygen + L-tyrosine zwitterion <=> H(+) + NH4(+) + 3-(4-hydroxyphenyl)pyruvate + hydrogen peroxide in the intracellular. L-Tyrosine:oxygen oxidoreductase (deaminating) (EC 1.4.3.2), encoded by hisC or AFLV_RS06040.
- pyruvate + L-tyrosine zwitterion <=> 3-(4-hydroxyphenyl)pyruvate + L-alanine zwitterion in the intracellular. L-tyrosine:pyruvate aminotransferase (EC 2.6.1.58), encoded by hisC or AFLV_RS06040.
- 2 H(+) + succinate(2-) + NADPH <=> 4-oxobutanoate + H2O + NADP(+) in the intracellular. Succinate-semialdehyde:NADP+ oxidoreductase (EC 1.2.1.16, 1.2.1.79), encoded by MetaCyc_GHEO_1257_MONOMER.
- 2 H(+) + NADH(2-) + succinate(2-) <=> 4-oxobutanoate + H2O + NAD(+) in the intracellular. Succinate-semialdehyde:NAD+ oxidoreductase (EC 1.2.1.16, 1.2.1.24), encoded by MetaCyc_GHEO_1257_MONOMER.
- 3,4-dihydroxyphenylethyleneglycol + NAD(+) <=> H(+) + NADH(2-) + 3,4-dihydroxymandelaldehyde in the intracellular. 3,4-dihydroxyphenylethyleneglycol:NAD+ oxidoreductase (EC 1.1.1.1), encoded by adhP or AFLV_RS06295 or adhE or MetaCyc_GHEO_2903_MONOMER.
- H(+) + H(+) + NADH(2-) + 3,4-dihydroxymandelate <=> 3,4-dihydroxymandelaldehyde + H2O + NAD(+) in the intracellular. 3,4-Dihydroxymandelaldehyde:NAD+ oxidoreductase (EC 1.2.1.3, 1.2.1.5), encoded by MetaCyc_GHEO_321_MONOMER or MetaCyc_GHEO_1259_MONOMER or MetaCyc_GHEO_1301_MONOMER or MetaCyc_GHEO_1315_MONOMER or MetaCyc_GHEO_1318_MONOMER or MetaCyc_GHEO_1677_MONOMER.
- H(+) + NADH(2-) + (4-hydroxyphenyl)acetaldehyde <=> 2-(4-hydroxyphenyl)ethanol + NAD(+) in the intracellular. 4-Hydroxyphenylethanol:NAD+ oxidoreductase (EC 1.1.1.1, 1.1.1.90), encoded by MetaCyc_GHEO_2903_MONOMER.
- 2 H(+) + NADH(2-) + (3,4-dihydroxyphenyl)acetate <=> 3,4-dihydroxyphenylacetaldehyde + H2O + NAD(+) in the intracellular. 3,4-Dihydroxyphenylacetaldehyde:NAD+ oxidoreductase (EC 1.2.1.29, 1.2.1.3, 1.2.1.5), encoded by MetaCyc_GHEO_321_MONOMER or MetaCyc_GHEO_1259_MONOMER or MetaCyc_GHEO_1301_MONOMER or MetaCyc_GHEO_1315_MONOMER or MetaCyc_GHEO_1318_MONOMER or MetaCyc_GHEO_1677_MONOMER.
- 2 H(+) + NADH(2-) + vanillylmandelate <=> 3-methoxy-4-hydroxyphenylglycolaldehyde + H2O + NAD(+) in the intracellular. 3-Methoxy-4-hydroxyphenylglycolaldehyde:NAD+ oxidoreductase (EC 1.2.1.3, 1.2.1.5), encoded by MetaCyc_GHEO_321_MONOMER or MetaCyc_GHEO_1259_MONOMER or MetaCyc_GHEO_1301_MONOMER or MetaCyc_GHEO_1315_MONOMER or MetaCyc_GHEO_1318_MONOMER or MetaCyc_GHEO_1677_MONOMER.

Genes: adhP, AFLV_RS06295, adhE, MetaCyc_GHEO_2903_MONOMER, AFLV_RS06040, hisC, MetaCyc_GHEO_1257_MONOMER, MetaCyc_GHEO_321_MONOMER, MetaCyc_GHEO_1259_MONOMER, MetaCyc_GHEO_1301_MONOMER, MetaCyc_GHEO_1315_MONOMER, MetaCyc_GHEO_1318_MONOMER, MetaCyc_GHEO_1677_MONOMER

Subsystem: Tyrosine metabolism